A KEGG organism pathway
Organism: Geospiza fortis (medium ground-finch) (Eukaryotes > Animals > Birds > Passeriformes)
Projected from a reference pathway through KEGG orthologs, so not all of it need apply to this organism.

Interactions and regulation (reference wiring, genes placed by orthology)
VWF group (VWF, THBS1, COMP, THBS3, THBS2, THBS4, LAMC1, LAMB1, LAMA1, LAMA2, FN1, COL1A2, COL2A1, COL4A1, COL4A6, COL4A5, COL4A2, COL4A4, COL4A3, COL6A1, COL6A2, COL6A3, COL6A6, COL9A3, COL9A2, COL9A1, LAMA3, LAMA5, LAMA4, LAMB2, LAMB3, LAMC2, LAMC3, CHAD, RELN, SPP1, VTN, TNC, TNXB, TNR, IBSP, 102034431 [COL2A], 106631846 [LAMA3_5], 102039977 [LAMB2]) activates the complex of ITGB1 group (ITGB1, ITGB3, ITGB4, ITGB5, ITGB6, ITGB8) + ITGA1 group (ITGA1, ITGA2, ITGA3, ITGA4, ITGA6, ITGAV, ITGA8, ITGA9, ITGA11).
FLNB binds the complex of ITGB1 group + ITGA1 group.
ZYX binds ACTN1/102033981 [ACTN1_4] and ACTB/102043209 [ACTB_G1].
ACTN1/102033981 [ACTN1_4] binds the complex of ITGB1 group + ITGA1 group.
EMP2 binds ITGB1 group.
ITGB1 group binds CAV1/CAV2/CAV3 and PRKCA/PRKCB/102040754 [PRKCG].
ITGB1 group activates SRC and PTK2.
CAV1/CAV2/CAV3 activates FYN.
FYN activates SHC1 group (SHC1, SHC2, SHC3, SHC4) by phosphorylation.
SHC1 group activates GRB2.
GRB2 activates SOS2/SOS1.
SOS2/SOS1 activates HRAS.
HRAS activates PIK3CB group (PIK3CB, PIK3CD, PIK3CA, PIK3R1, PIK3R2, PIK3R3) and RAF1.
PIK3CB group is linked to ILK, PDPK1, AKT1/AKT3 and VAV2 via Phosphatidylinositol-3,4,5-trisphosphate.
PDPK1 phosphorylates AKT1/AKT3.
AKT1/AKT3 inhibits GSK3B by phosphorylation.
GSK3B inhibits CTNNB1 by phosphorylation.
CTNNB1 induces expression of CCND1/CCND2/CCND3.
ILK binds PXN.
ILK phosphorylates AKT1/AKT3.
PXN binds the complex of ITGB1 group + ITGA1 group, VCL and PARVG/PARVB/PARVA.
PXN acts indirectly on ACTB/102043209 [ACTB_G1].
PARVG/PARVB/PARVA binds the complex of ITGB1 group + ITGA1 group, ILK and ACTB/102043209 [ACTB_G1].
VCL binds ACTN1/102033981 [ACTN1_4], TLN2/TLN1 and ACTB/102043209 [ACTB_G1].
TLN2/TLN1 binds the complex of ITGB1 group + ITGA1 group.
VAV2 activates RAC1/RAC2/RAC3.
RAC1/RAC2/RAC3 activates PAK1 group (PAK1, PAK2, PAK3, PAK5, PAK6, 102033882 [PAK3]).
RAC1/RAC2/RAC3 acts indirectly on MAPK8/MAPK9/MAPK10 (phosphorylation).
RAC1/RAC2/RAC3 indirectly activates ACTB/102043209 [ACTB_G1].
PAK1 group phosphorylates RAF1 and MAP2K1.
PAK1 group inhibits MYLK4 group (MYLK4, MYLK2, MYLK3, MYLK) by phosphorylation.
MYLK4 group activates MYL2 group (MYL2, MYL9, MYL10, MYL12B) by phosphorylation.
MYL2 group activates ACTB/102043209 [ACTB_G1].
RAF1 phosphorylates MAP2K1.
MAP2K1 phosphorylates MAPK1.
MAPK1 phosphorylates BCL2.
MAPK8/MAPK9/MAPK10 phosphorylates JUN.
JUN induces expression of CCND1/CCND2/CCND3.
PRKCA/PRKCB/102040754 [PRKCG] activates PTK2 by phosphorylation.
PTK2 activates PIK3CB group and GRB2.
PTK2 phosphorylates SRC, RASGRF1 and BCAR1.
PTK2 activates SHC1 group and PXN by phosphorylation.
PTK2 acts indirectly on CAPN2.
RASGRF1 activates RHOA.
RHOA activates ROCK1/ROCK2 and PIP5K1C/PIP5K1B/102038093 [PIP5K].
ROCK1/ROCK2 phosphorylates MYL2 group.
ROCK1/ROCK2 inhibits PPP1CB group (PPP1CB, PPP1CA, PPP1CC, PPP1R12A, 102044251 [PPP1R12B]) by phosphorylation.
PPP1CB group inhibits MYL2 group by dephosphorylation.
PIP5K1C/PIP5K1B/102038093 [PIP5K] is linked to VCL and ACTB/102043209 [ACTB_G1] via 1-Phosphatidyl-D-myo-inositol 4,5-bisphosphate.
SRC phosphorylates ARHGAP35/ARHGAP5.
ARHGAP35/ARHGAP5 inhibits RHOA.
CAPN2 inhibits TLN2/TLN1.
BCAR1 activates CRKL/CRK.
CRKL/CRK activates DOCK1, RAPGEF1 and PXN.
RAPGEF1 activates RAP1A/RAP1B.
RAP1A/RAP1B activates MAPK8/MAPK9/MAPK10 and BRAF.
BRAF phosphorylates MAP2K1.
DOCK1 activates RAC1/RAC2/RAC3.
PTEN inhibits PTK2 by dephosphorylation.
PTEN inhibits Phosphatidylinositol-3,4,5-trisphosphate by dephosphorylation.
Phosphatidylinositol-3,4,5-trisphosphate activates ILK, PDPK1 and AKT1/AKT3.
CDC42 activates PAK1 group.
CDC42 indirectly activates ACTB/102043209 [ACTB_G1] and RAC1/RAC2/RAC3.
EGF group (EGF, PDGFA, PDGFB, VEGFA, PGF, VEGFC, VEGFD, PDGFC, PDGFD, IGF1, HGF) activates EGFR group (EGFR, PDGFRA, IGF1R, PDGFRB, FLT1, FLT4, KDR, MET, 102034196 [FLT1]).
EGFR group activates SHC1 group, PTK2 and PIK3CB group.
EMP1 binds EGFR group.

Genes
COL1A2 (102033823): collagen type I alpha 2 chain [K06236]
COL2A1 (102031754): collagen type II alpha 1 chain [K19719]
102034431: collagen alpha-1(I) chain-like [K19719]
COL4A1 (102034561): collagen type IV alpha 1 chain [K06237]
COL4A6 (102041212): collagen type IV alpha 6 chain [K06237]
COL4A5 (102041386): collagen type IV alpha 5 chain [K06237]
COL4A2 (102044225): collagen type IV alpha 2 chain [K06237]
COL4A4 (102044746): collagen type IV alpha 4 chain [K06237]
COL4A3 (102044913): collagen type IV alpha 3 chain [K06237]
COL6A1 (102031525): collagen type VI alpha 1 chain [K06238]
COL6A2 (102031692): collagen type VI alpha 2 chain [K06238]
COL6A3 (102037459): collagen type VI alpha 3 chain [K06238]
COL6A6 (102038575): collagen type VI alpha 6 chain [K06238]
COL9A3 (102032945): collagen type IX alpha 3 chain [K08131]
COL9A2 (102036387): collagen type IX alpha 2 chain [K08131]
COL9A1 (102037264): collagen type IX alpha 1 chain [K08131]
LAMA1 (102031966): laminin subunit alpha 1 [K05637]
LAMA2 (102040597): laminin subunit alpha 2 [K05637]
LAMA3 (102039057): laminin subunit alpha 3 [K06240]
LAMA5 (102040047): laminin subunit alpha-5 [K06240]
106631846: laminin subunit alpha-5-like [K06240]
LAMA4 (102038317): laminin subunit alpha 4 [K06241]
LAMB1 (102035516): laminin subunit beta 1 [K05636]
LAMB2 (102039808): laminin subunit beta-2 [K06243]
102039977: laminin subunit beta-1-like [K06243]
LAMB3 (102045655): laminin subunit beta 3 [K06244]
LAMC1 (102044070): laminin subunit gamma 1 [K05635]
LAMC2 (102044238): laminin subunit gamma 2 [K06246]
LAMC3 (102031774): laminin subunit gamma 3 [K06247]
CHAD (102041008): chondroadherin [K06248]
RELN (102037725): reelin [K06249; EC 3.4.21.-]
THBS1 (102031762): thrombospondin 1 [K16857]
COMP (102035426): cartilage oligomeric matrix protein [K04659]
THBS3 (102041416): thrombospondin 3 [K04659]
THBS2 (102042662): thrombospondin 2 [K04659]
THBS4 (102043756): thrombospondin 4 [K04659]
FN1 (102039500): fibronectin 1 [K05717]
SPP1 (102040595): secreted phosphoprotein 1 [K06250]
VTN (102041817): vitronectin [K06251]
TNC (102036993): tenascin C [K06252]
TNXB (102042767): tenascin-X [K06252]
TNR (102045268): tenascin R [K06252]
VWF (102043317): von Willebrand factor [K03900]
IBSP (102040250): integrin binding sialoprotein [K06253]
ITGA1 (102032334): integrin subunit alpha 1 [K06480]
ITGA2 (102038455): integrin subunit alpha 2 [K06481]
ITGA3 (102036678): integrin subunit alpha 3 [K06482]
ITGA4 (102045380): integrin subunit alpha 4 [K06483]
ITGA6 (102042715): integrin subunit alpha 6 [K06485]
ITGA8 (102032097): integrin subunit alpha 8 [K06584]
ITGA9 (102032026): integrin subunit alpha 9 [K06585]
ITGA11 (102033726): integrin subunit alpha 11 [K06587]
ITGAV (102036333): integrin subunit alpha V [K06487]
ITGB1 (102039987): integrin subunit beta 1 [K05719]
ITGB3 (102043377): integrin subunit beta 3 [K06493]
ITGB4 (102031672): integrin subunit beta 4 [K06525]
ITGB5 (102045444): integrin subunit beta 5 [K06588]
ITGB6 (102038988): integrin subunit beta 6 [K06589]
ITGB8 (102035625): integrin subunit beta 8 [K06591]
EMP2 (102042122): epithelial membrane protein 2 [K26256]
PDGFA (102032936): platelet derived growth factor subunit A [K04359]
PDGFB (102036985): platelet derived growth factor subunit B [K17386]
PDGFC (102035549): platelet derived growth factor C [K05450]
PDGFD (102044886): platelet derived growth factor D [K05450]
EGF (102034269): epidermal growth factor [K04357]
IGF1 (102032215): insulin like growth factor 1 [K05459]
VEGFA (102038819): vascular endothelial growth factor A [K05448]
PGF (102038207): placental growth factor [K16859]
VEGFC (102036850): vascular endothelial growth factor C [K05449]
VEGFD (102037618): vascular endothelial growth factor D [K05449]
HGF (102042539): hepatocyte growth factor [K05460]
PDGFRA (102044274): platelet derived growth factor receptor alpha [K04363; EC 2.7.10.1]
PDGFRB (102045343): platelet derived growth factor receptor beta [K05089; EC 2.7.10.1]
IGF1R (102036037): insulin like growth factor 1 receptor [K05087; EC 2.7.10.1]
KDR (102042381): kinase insert domain receptor [K05098; EC 2.7.10.1]
EGFR (102045482): epidermal growth factor receptor [K04361; EC 2.7.10.1]
102034196: vascular endothelial growth factor receptor kdr-like [K05096; EC 2.7.10.1]
FLT1 (102037593): fms related tyrosine kinase 1 [K05096; EC 2.7.10.1]
FLT4 (102039974): fms related tyrosine kinase 4 [K05097; EC 2.7.10.1]
MET (102035281): MET proto-oncogene, receptor tyrosine kinase [K05099; EC 2.7.10.1]
EMP1 (102043014): epithelial membrane protein 1 [K26255]
SRC (102044186): SRC proto-oncogene, non-receptor tyrosine kinase [K05704; EC 2.7.10.2]
ARHGAP35 (102031981): Rho GTPase activating protein 35 [K05732]
ARHGAP5 (102036573): Rho GTPase activating protein 5 [K13709]
RHOA (102034459): ras homolog family member A [K04513]
ROCK1 (102040824): Rho associated coiled-coil containing protein kinase 1 [K04514; EC 2.7.11.39]
ROCK2 (102032829): Rho associated coiled-coil containing protein kinase 2 [K17388; EC 2.7.11.39]
MYL2 (102032391): myosin light chain 2 [K10351]
MYL9 (102045323): myosin light chain 9 [K12755]
MYL10 (102034903): myosin light chain 10 [K12756]
MYL12B (102038378): myosin regulatory light chain 2, smooth muscle minor isoform [K12757]
PPP1CB (102032151): protein phosphatase 1 catalytic subunit beta [K06269; EC 3.1.3.16]
PPP1CA (102039437): serine/threonine-protein phosphatase PP1-alpha catalytic subunit [K06269; EC 3.1.3.16]
PPP1CC (102042078): protein phosphatase 1 catalytic subunit gamma [K06269; EC 3.1.3.16]
PPP1R12A (102037308): protein phosphatase 1 regulatory subunit 12A [K06270]
102044251: protein phosphatase 1 regulatory subunit 12B-like [K12329]
MYLK4 (102037734): myosin light chain kinase family member 4 [K00907; EC 2.7.11.18]
MYLK2 (102037824): myosin light chain kinase 2 [K00907; EC 2.7.11.18]
MYLK3 (102038683): myosin light chain kinase 3 [K00907; EC 2.7.11.18]
MYLK (102044716): myosin light chain kinase [K00907; EC 2.7.11.18]
102038093: phosphatidylinositol 4-phosphate 5-kinase type-1 alpha [K00889; EC 2.7.1.68]
PIP5K1C (102040285): phosphatidylinositol-4-phosphate 5-kinase type 1 gamma [K00889; EC 2.7.1.68]
PIP5K1B (102041792): phosphatidylinositol-4-phosphate 5-kinase type 1 beta [K00889; EC 2.7.1.68]
ACTB (102041442): actin beta [K05692]
102043209: actin, cytoplasmic type 5 [K05692]
RASGRF1 (102036258): Ras protein specific guanine nucleotide releasing factor 1 [K04349]
CAPN2 (102045030): calpain 2 [K03853; EC 3.4.22.53]
102033981: alpha-actinin-4-like [K05699]
ACTN1 (102042336): actinin alpha 1 [K05699]
TLN2 (102043698): talin 2 [K06271]
TLN1 (102044485): talin 1 [K06271]
FLNB (102038057): filamin B [K27392]
PXN (102044963): paxillin [K05760]
ILK (102034600): integrin linked kinase [K06272; EC 2.7.11.1]
ZYX (102043871): zyxin [K06273]
VCL (102037591): vinculin [K05700]
PARVG (102041410): parvin gamma [K06275]
PARVB (102041583): parvin beta [K06275]
PARVA (102044080): parvin alpha [K06275]
PDPK1 (102032960): 3-phosphoinositide dependent protein kinase 1 [K06276; EC 2.7.11.1]
AKT1 (102036745): AKT serine/threonine kinase 1 [K04456; EC 2.7.11.1]
AKT3 (102036791): AKT serine/threonine kinase 3 [K04456; EC 2.7.11.1]
GSK3B (102034944): glycogen synthase kinase 3 beta [K03083; EC 2.7.11.26]
CTNNB1 (102043187): catenin beta 1 [K02105]
PRKCA (102043485): protein kinase C alpha [K02677; EC 2.7.11.13]
PRKCB (102041922): protein kinase C beta [K19662; EC 2.7.11.13]
102040754: protein kinase C gamma type-like [K19663; EC 2.7.11.13]
PTK2 (102043366): protein tyrosine kinase 2 [K05725; EC 2.7.10.2]
PIK3CB (102040845): phosphatidylinositol-4,5-bisphosphate 3-kinase catalytic subunit beta [K00922; EC 2.7.1.153]
PIK3CD (102040853): phosphatidylinositol-4,5-bisphosphate 3-kinase catalytic subunit delta [K00922; EC 2.7.1.153]
PIK3CA (102042284): phosphatidylinositol-4,5-bisphosphate 3-kinase catalytic subunit alpha [K00922; EC 2.7.1.153]
PIK3R1 (102032353): phosphoinositide-3-kinase regulatory subunit 1 [K02649]
PIK3R2 (102035891): phosphoinositide-3-kinase regulatory subunit 2 [K02649]
PIK3R3 (102039817): phosphoinositide-3-kinase regulatory subunit 3 [K02649]
PTEN (102039901): phosphatase and tensin homolog [K01110; EC 3.1.3.16, 3.1.3.48, 3.1.3.67]
VAV2 (102042626): vav guanine nucleotide exchange factor 2 [K05730]
RAC1 (102035279): ras-related C3 botulinum toxin substrate 1 (rho family, small GTP binding protein Rac1) [K04392]
RAC2 (102031835): ras-related C3 botulinum toxin substrate 2 (rho family, small GTP binding protein Rac2) [K07860]
RAC3 (102043334): ras-related C3 botulinum toxin substrate 3 (rho family, small GTP binding protein Rac3) [K07861]
PAK1 (102033628): p21 (RAC1) activated kinase 1 [K04409; EC 2.7.11.1]
PAK2 (102034742): p21 (RAC1) activated kinase 2 [K04410; EC 2.7.11.1]
102033882: serine/threonine-protein kinase PAK 1-like [K05733; EC 2.7.11.1]
PAK3 (102042620): p21 (RAC1) activated kinase 3 [K05733; EC 2.7.11.1]
PAK5 (102045516): p21 (RAC1) activated kinase 5 [K05736; EC 2.7.11.1]
PAK6 (102033561): p21 (RAC1) activated kinase 6 [K05735; EC 2.7.11.1]
CDC42 (102036055): cell division cycle 42 [K04393]
BCAR1 (102041223): BCAR1, Cas family scaffolding protein [K05726]
CRKL (102039553): CRK like proto-oncogene, adaptor protein [K04438]
CRK (102040219): CRK proto-oncogene, adaptor protein [K04438]
DOCK1 (102031457): dedicator of cytokinesis 1 [K13708]
RAPGEF1 (102041561): Rap guanine nucleotide exchange factor 1 [K06277]
RAP1A (102036447): RAP1A, member of RAS oncogene family [K04353]
RAP1B (102042554): RAP1B, member of RAS oncogene family [K07836]
MAPK8 (102036009): mitogen-activated protein kinase 8 [K04440; EC 2.7.11.24]
MAPK9 (102043222): mitogen-activated protein kinase 9 [K04440; EC 2.7.11.24]
MAPK10 (102043776): mitogen-activated protein kinase 10 [K04440; EC 2.7.11.24]
JUN (102039078): Jun proto-oncogene, AP-1 transcription factor subunit [K04448]
BRAF (102032961): B-Raf proto-oncogene, serine/threonine kinase [K04365; EC 2.7.11.1]
CAV1 (102035118): caveolin 1 [K06278]
CAV2 (102040661): caveolin 2 [K12958]
CAV3 (102031628): caveolin 3 [K12959]
FYN (102037765): FYN proto-oncogene, Src family tyrosine kinase [K05703; EC 2.7.10.2]
SHC1 (102039503): SHC adaptor protein 1 [K06279]
SHC2 (102034643): SHC adaptor protein 2 [K17447]
SHC3 (102039603): SHC adaptor protein 3 [K17448]
SHC4 (102037367): SHC adaptor protein 4 [K17449]
GRB2 (102038068): growth factor receptor bound protein 2 [K04364]
SOS2 (102033314): SOS Ras/Rho guanine nucleotide exchange factor 2 [K03099]
SOS1 (102038427): SOS Ras/Rac guanine nucleotide exchange factor 1 [K03099]
HRAS (102044012): HRas proto-oncogene, GTPase [K02833]
RAF1 (102034977): Raf-1 proto-oncogene, serine/threonine kinase [K04366; EC 2.7.11.1]
MAP2K1 (102031727): mitogen-activated protein kinase kinase 1 [K04368; EC 2.7.12.2]
MAPK1 (102043401): mitogen-activated protein kinase 1 [K04371; EC 2.7.11.24]
CCND1 (102042858): cyclin D1 [K04503]
CCND2 (102034688): cyclin D2 [K10151]
CCND3 (102033692): cyclin D3 [K10152]
102031819: inhibitor of apoptosis protein-like [K16060]
XIAP (102039585): X-linked inhibitor of apoptosis [K04725; EC 2.3.2.27]
BCL2 (102032008): BCL2, apoptosis regulator [K02161]

Name of this pathway: Focal adhesion - Geospiza fortis (medium ground-finch)
KEGG pathway gfr04510
Class: Cellular Processes > Cellular community - eukaryotes
